Cell Envelope Biosynthesis in Paracoccus alcaliphilus DSM 8512
Subsystem of EMBL GEMs Paracoccus alcaliphilus DSM 8512, a genome-scale metabolic model of Paracoccus alcaliphilus DSM 8512. It holds 114 reactions and 44 genes.
The model file names no subsystems; reactions are grouped by the subsystem or pathway that their identifiers have in BiGG, VMH, KEGG or MetaCyc, so a group may be only a fragment of its pathway.

reaction | equation | compartment | EC | gene rule | PMID
3OAR40: 3-oxoacyl-[acyl-carrier-protein] reductase (n-C4:0) | Acetoacetyl-ACP + H+ + Nicotinamide adenine dinucleotide phosphate - reduced <-> (3R)-3-Hydroxyacyl-[acyl-carrier protein] + Nicotinamide adenine dinucleotide phosphate | cytosol | 1.1.1.100 | WP_090610504.1 or WP_090611401.1 or WP_090614728.1 or WP_090616849.1 | -
3HAD40: 3-hydroxyacyl-[acyl-carrier-protein] dehydratase (n-C4:0) | (3R)-3-Hydroxyacyl-[acyl-carrier protein] -> But-2-enoyl-[acyl-carrier protein] + H2O | cytosol | 4.2.1.58 | WP_090616224.1 or WP_090616691.1 | -
EAR40x: Enoyl-[acyl-carrier-protein] reductase (NADH) (n-C4:0) | But-2-enoyl-[acyl-carrier protein] + H+ + Nicotinamide adenine dinucleotide - reduced -> Butyryl-ACP (n-C4:0ACP) + Nicotinamide adenine dinucleotide | cytosol | 2.3.1.- | WP_090611110.1 or WP_090614522.1 | -
3OAS60: 3-oxoacyl-[acyl-carrier-protein] synthase (n-C6:0) | Butyryl-ACP (n-C4:0ACP) + H+ + Malonyl-[acyl-carrier protein] -> 3-Oxohexanoyl-[acyl-carrier protein] + Acyl carrier protein + CO2 | cytosol | 2.3.1.86 | WP_084639837.1 or WP_090611008.1 or WP_090613341.1 or WP_090615302.1 or WP_090616228.1 | -
3OAR60: 3-oxoacyl-[acyl-carrier-protein] reductase (n-C6:0) | 3-Oxohexanoyl-[acyl-carrier protein] + H+ + Nicotinamide adenine dinucleotide phosphate - reduced <-> (R)-3-Hydroxyhexanoyl-[acyl-carrier protein] + Nicotinamide adenine dinucleotide phosphate | cytosol | 2.3.1.86 | WP_090610504.1 or WP_090611401.1 or WP_090614728.1 or WP_090616849.1 | -
3HAD60: 3-hydroxyacyl-[acyl-carrier-protein] dehydratase (n-C6:0) | (R)-3-Hydroxyhexanoyl-[acyl-carrier protein] -> H2O + Trans-Hex-2-enoyl-[acyl-carrier protein] | cytosol | 4.2.1.59 | WP_090616224.1 or WP_090616691.1 | -
EAR60x: Enoyl-[acyl-carrier-protein] reductase (NADH) (n-C6:0) | H+ + Nicotinamide adenine dinucleotide - reduced + Trans-Hex-2-enoyl-[acyl-carrier protein] -> Hexanoyl-ACP (n-C6:0ACP) + Nicotinamide adenine dinucleotide | cytosol | 2.3.1.- | WP_090611110.1 or WP_090614522.1 | -
3OAS80: 3-oxoacyl-[acyl-carrier-protein] synthase (n-C8:0) | H+ + Hexanoyl-ACP (n-C6:0ACP) + Malonyl-[acyl-carrier protein] -> 3-Oxooctanoyl-[acyl-carrier protein] + Acyl carrier protein + CO2 | cytosol | 2.3.1.86 | WP_084639837.1 or WP_090611008.1 or WP_090613341.1 or WP_090615302.1 or WP_090616228.1 | -
3OAR80: 3-oxoacyl-[acyl-carrier-protein] reductase (n-C8:0) | 3-Oxooctanoyl-[acyl-carrier protein] + H+ + Nicotinamide adenine dinucleotide phosphate - reduced <-> (R)-3-Hydroxyoctanoyl-[acyl-carrier protein] + Nicotinamide adenine dinucleotide phosphate | cytosol | 2.3.1.86 | WP_090610504.1 or WP_090611401.1 or WP_090614728.1 or WP_090616849.1 | -
3HAD80: 3-hydroxyacyl-[acyl-carrier-protein] dehydratase (n-C8:0) | (R)-3-Hydroxyoctanoyl-[acyl-carrier protein] -> H2O + Trans-Oct-2-enoyl-[acyl-carrier protein] | cytosol | 4.2.1.59 | WP_090616224.1 or WP_090616691.1 | -
EAR80x: Enoyl-[acyl-carrier-protein] reductase (NADH) (n-C8:0) | H+ + Nicotinamide adenine dinucleotide - reduced + Trans-Oct-2-enoyl-[acyl-carrier protein] -> Nicotinamide adenine dinucleotide + Octanoyl-ACP (n-C8:0ACP) | cytosol | 2.3.1.- | WP_090611110.1 or WP_090614522.1 | -
3OAS100: 3-oxoacyl-[acyl-carrier-protein] synthase (n-C10:0) | H+ + Malonyl-[acyl-carrier protein] + Octanoyl-ACP (n-C8:0ACP) -> 3-Oxodecanoyl-[acyl-carrier protein] + Acyl carrier protein + CO2 | cytosol | 2.3.1.86 | WP_084639837.1 or WP_090611008.1 or WP_090613341.1 or WP_090615302.1 or WP_090616228.1 | -
3OAR100: 3-oxoacyl-[acyl-carrier-protein] reductase (n-C10:0) | 3-Oxodecanoyl-[acyl-carrier protein] + H+ + Nicotinamide adenine dinucleotide phosphate - reduced <-> (R)-3-Hydroxydecanoyl-[acyl-carrier protein] + Nicotinamide adenine dinucleotide phosphate | cytosol | 2.3.1.86 | WP_090610504.1 or WP_090611401.1 or WP_090614728.1 or WP_090616849.1 | -
3HAD100: 3-hydroxyacyl-[acyl-carrier-protein] dehydratase (n-C10:0) | (R)-3-Hydroxydecanoyl-[acyl-carrier protein] -> H2O + Trans-Dec-2-enoyl-[acyl-carrier protein] | cytosol | 4.2.1.59 | WP_090616224.1 or WP_090616691.1 | -
EAR100x: Enoyl-[acyl-carrier-protein] reductase (NADH) (n-C10:0) | H+ + Nicotinamide adenine dinucleotide - reduced + Trans-Dec-2-enoyl-[acyl-carrier protein] -> Decanoyl-ACP (n-C10:0ACP) + Nicotinamide adenine dinucleotide | cytosol | 2.3.1.- | WP_090611110.1 or WP_090614522.1 | -
3OAS120: 3-oxoacyl-[acyl-carrier-protein] synthase (n-C12:0) | Decanoyl-ACP (n-C10:0ACP) + H+ + Malonyl-[acyl-carrier protein] -> 3-Oxododecanoyl-[acyl-carrier protein] + Acyl carrier protein + CO2 | cytosol | 2.3.1.86 | WP_084639837.1 or WP_090611008.1 or WP_090613341.1 or WP_090615302.1 or WP_090616228.1 | -
3OAR120: 3-oxoacyl-[acyl-carrier-protein] reductase (n-C12:0) | 3-Oxododecanoyl-[acyl-carrier protein] + H+ + Nicotinamide adenine dinucleotide phosphate - reduced <-> (R)-3-Hydroxydodecanoyl-[acyl-carrier protein] + Nicotinamide adenine dinucleotide phosphate | cytosol | 2.3.1.86 | WP_090610504.1 or WP_090611401.1 or WP_090614728.1 or WP_090616849.1 | -
3HAD120: 3-hydroxyacyl-[acyl-carrier-protein] dehydratase (n-C12:0) | (R)-3-Hydroxydodecanoyl-[acyl-carrier protein] -> H2O + Trans-Dodec-2-enoyl-[acyl-carrier protein] | cytosol | 4.2.1.59 | WP_090616224.1 or WP_090616691.1 | -
EAR120x: Enoyl-[acyl-carrier-protein] reductase (NADH) (n-C12:0) | H+ + Nicotinamide adenine dinucleotide - reduced + Trans-Dodec-2-enoyl-[acyl-carrier protein] -> Dodecanoyl-ACP (n-C12:0ACP) + Nicotinamide adenine dinucleotide | cytosol | 2.3.1.- | WP_090611110.1 or WP_090614522.1 | -
3OAS140: 3-oxoacyl-[acyl-carrier-protein] synthase (n-C14:0) | Dodecanoyl-ACP (n-C12:0ACP) + H+ + Malonyl-[acyl-carrier protein] -> 3-Oxotetradecanoyl-[acyl-carrier protein] + Acyl carrier protein + CO2 | cytosol | 2.3.1.86 | WP_084639837.1 or WP_090611008.1 or WP_090613341.1 or WP_090615302.1 or WP_090616228.1 | -
3OAR140: 3-oxoacyl-[acyl-carrier-protein] reductase (n-C14:0) | 3-Oxotetradecanoyl-[acyl-carrier protein] + H+ + Nicotinamide adenine dinucleotide phosphate - reduced <-> (R)-3-Hydroxytetradecanoyl-[acyl-carrier protein] + Nicotinamide adenine dinucleotide phosphate | cytosol | 2.3.1.86 | WP_090610504.1 or WP_090611401.1 or WP_090614728.1 or WP_090616849.1 | -
3HAD140: 3-hydroxyacyl-[acyl-carrier-protein] dehydratase (n-C14:0) | (R)-3-Hydroxytetradecanoyl-[acyl-carrier protein] -> H2O + Trans-Tetradec-2-enoyl-[acyl-carrier protein] | cytosol | 4.2.1.59 | WP_090616224.1 or WP_090616691.1 | -
EAR140x: Enoyl-[acyl-carrier-protein] reductase (NADH) (n-C14:0) | H+ + Nicotinamide adenine dinucleotide - reduced + Trans-Tetradec-2-enoyl-[acyl-carrier protein] -> Myristoyl-ACP (n-C14:0ACP) + Nicotinamide adenine dinucleotide | cytosol | 2.3.1.- | WP_090611110.1 or WP_090614522.1 | -
3OAS160: 3-oxoacyl-[acyl-carrier-protein] synthase (n-C16:0) | H+ + Malonyl-[acyl-carrier protein] + Myristoyl-ACP (n-C14:0ACP) -> 3-Oxohexadecanoyl-[acyl-carrier protein] + Acyl carrier protein + CO2 | cytosol | 2.3.1.86 | WP_084639837.1 or WP_090611008.1 or WP_090613341.1 or WP_090615302.1 or WP_090616228.1 | -
3OAR160: 3-oxoacyl-[acyl-carrier-protein] reductase (n-C16:0) | 3-Oxohexadecanoyl-[acyl-carrier protein] + H+ + Nicotinamide adenine dinucleotide phosphate - reduced <-> R-3-hydroxypalmitoyl-[acyl-carrier protein] + Nicotinamide adenine dinucleotide phosphate | cytosol | 2.3.1.86 | WP_090610504.1 or WP_090611401.1 or WP_090614728.1 or WP_090616849.1 | -
3HAD160: 3-hydroxyacyl-[acyl-carrier-protein] dehydratase (n-C16:0) | R-3-hydroxypalmitoyl-[acyl-carrier protein] -> H2O + Trans-Hexadec-2-enoyl-[acyl-carrier protein] | cytosol | 4.2.1.59 | WP_090616224.1 or WP_090616691.1 | -
EAR160x: Enoyl-[acyl-carrier-protein] reductase (NADH) (n-C16:0) | H+ + Nicotinamide adenine dinucleotide - reduced + Trans-Hexadec-2-enoyl-[acyl-carrier protein] -> Nicotinamide adenine dinucleotide + Palmitoyl-ACP (n-C16:0ACP) | cytosol | 1.3.1.9 | WP_090611110.1 or WP_090614522.1 | -
3OAS180: 3-oxoacyl-[acyl-carrier-protein] synthase (n-C18:0) | H+ + Malonyl-[acyl-carrier protein] + Palmitoyl-ACP (n-C16:0ACP) -> 3-Oxooctadecanoyl-[acyl-carrier protein] + Acyl carrier protein + CO2 | cytosol | 2.3.1.41 | WP_084639837.1 or WP_090611008.1 or WP_090613341.1 or WP_090615302.1 or WP_090616228.1 | -
3OAR180: 3-oxoacyl-[acyl-carrier-protein] reductase (n-C18:0) | 3-Oxooctadecanoyl-[acyl-carrier protein] + H+ + Nicotinamide adenine dinucleotide phosphate - reduced <-> (R)-3-Hydroxyoctadecanoyl-[acyl-carrier protein] + Nicotinamide adenine dinucleotide phosphate | cytosol | 1.1.1.100 | WP_090610504.1 or WP_090611401.1 or WP_090614728.1 or WP_090616849.1 | -
3HAD180: 3-hydroxyacyl-[acyl-carrier-protein] dehydratase (n-C18:0) | (R)-3-Hydroxyoctadecanoyl-[acyl-carrier protein] -> H2O + Trans-octadec-2-enoyl-[acyl-carrier protein] | cytosol | 4.2.1.61 | WP_090616224.1 or WP_090616691.1 | -
EAR180x: Enoyl-[acyl-carrier-protein] reductase (NADH) (n-C18:0) | H+ + Nicotinamide adenine dinucleotide - reduced + Trans-octadec-2-enoyl-[acyl-carrier protein] -> Nicotinamide adenine dinucleotide + Octadecanoyl-ACP (n-C18:0ACP) | cytosol | 1.3.1.9 | WP_090611110.1 or WP_090614522.1 | -
EAR180y: Enoyl-[acyl-carrier-protein] reductase (NADPH) (n-C18:0) | H+ + Nicotinamide adenine dinucleotide phosphate - reduced + Trans-octadec-2-enoyl-[acyl-carrier protein] -> Nicotinamide adenine dinucleotide phosphate + Octadecanoyl-ACP (n-C18:0ACP) | cytosol | 1.3.1.10 | WP_090614522.1 | -
AACPS1: Acyl-[acyl-carrier-protein] synthetase (n-C14:0) | Acyl carrier protein + ATP + Tetradecanoate (n-C14:0) -> AMP + Myristoyl-ACP (n-C14:0ACP) + Diphosphate | cytosol | 6.2.1.20 | WP_090617754.1 | -
AACPS2: Acyl-[acyl-carrier-protein] synthetase  (n-C14:1) | Acyl carrier protein + ATP + Tetradecenoate (n-C14:1) -> AMP + Diphosphate + Cis-tetradec-7-enoyl-[acyl-carrier protein] (n-C14:1) | cytosol | 6.2.1.20 | WP_090617754.1 | -
3OAS161: 3-oxoacyl-[acyl-carrier-protein] synthase (n-C16:1) | H+ + Malonyl-[acyl-carrier protein] + Cis-tetradec-7-enoyl-[acyl-carrier protein] (n-C14:1) -> 3-oxo-cis-palm-9-eoyl-[acyl-carrier protein] + Acyl carrier protein + CO2 | cytosol | 2.3.1.41 | WP_084639837.1 or WP_090611008.1 or WP_090613341.1 or WP_090615302.1 or WP_090616228.1 | -
3OAR161: 3-oxoacyl-[acyl-carrier-protein] reductase (n-C16:1) | 3-oxo-cis-palm-9-eoyl-[acyl-carrier protein] + H+ + Nicotinamide adenine dinucleotide phosphate - reduced -> (R)-3-hydroxy-cis-palm-9-eoyl-[acyl-carrier protein] + Nicotinamide adenine dinucleotide phosphate | cytosol | 1.1.1.100 | WP_090610504.1 or WP_090611401.1 or WP_090614728.1 or WP_090616849.1 | -
3HAD161: 3-hydroxyacyl-[acyl-carrier-protein] dehydratase (n-C16:1) | (R)-3-hydroxy-cis-palm-9-eoyl-[acyl-carrier protein] -> H2O + Trans-3-cis-9-palmitoleoyl-[acyl-carrier protein] | cytosol | 4.2.1.61 | WP_090616224.1 or WP_090616691.1 | -
EAR161x: Enoyl-[acyl-carrier-protein] reductase (NADH) (n-C16:1) | H+ + Nicotinamide adenine dinucleotide - reduced + Trans-3-cis-9-palmitoleoyl-[acyl-carrier protein] -> Cis-hexadec-9-enoyl-[acyl-carrier protein] (n-C16:1) + Nicotinamide adenine dinucleotide | cytosol | 1.3.1.9 | WP_090611110.1 or WP_090614522.1 | -
3OAS181: 3-oxoacyl-[acyl-carrier-protein] synthase (n-C18:1) | H+ + Cis-hexadec-9-enoyl-[acyl-carrier protein] (n-C16:1) + Malonyl-[acyl-carrier protein] -> 3-oxo-cis-vacc-11-enoyl-[acyl-carrier protein] + Acyl carrier protein + CO2 | cytosol | 2.3.1.179 | WP_084639837.1 or WP_090611008.1 or WP_090613341.1 or WP_090615302.1 or WP_090616228.1 | -
3OAR181: 3-oxoacyl-[acyl-carrier-protein] reductase (n-C18:1) | 3-oxo-cis-vacc-11-enoyl-[acyl-carrier protein] + H+ + Nicotinamide adenine dinucleotide phosphate - reduced -> (R)-3-hydroxy-cis-vacc-11-enoyl-[acyl-carrier protein] + Nicotinamide adenine dinucleotide phosphate | cytosol | 1.1.1.100 | WP_090610504.1 or WP_090611401.1 or WP_090614728.1 or WP_090616849.1 | -
3HAD181: 3-hydroxyacyl-[acyl-carrier-protein] dehydratase (n-C18:1) | (R)-3-hydroxy-cis-vacc-11-enoyl-[acyl-carrier protein] -> H2O + Trans-3-cis-11-vacceoyl-[acyl-carrier protein] | cytosol | 4.2.1.61 | WP_090616224.1 or WP_090616691.1 | -
EAR181x: Enoyl-[acyl-carrier-protein] reductase (NADH) (n-C18:1) | H+ + Nicotinamide adenine dinucleotide - reduced + Trans-3-cis-11-vacceoyl-[acyl-carrier protein] -> Nicotinamide adenine dinucleotide + Cis-octadec-11-enoyl-[acyl-carrier protein] (n-C18:1) | cytosol | 1.3.1.9 | WP_090611110.1 or WP_090614522.1 | -
EAR181y: Enoyl-[acyl-carrier-protein] reductase (NADPH) (n-C18:1) | H+ + Nicotinamide adenine dinucleotide phosphate - reduced + Trans-3-cis-11-vacceoyl-[acyl-carrier protein] -> Nicotinamide adenine dinucleotide phosphate + Cis-octadec-11-enoyl-[acyl-carrier protein] (n-C18:1) | cytosol | 1.3.1.10 | WP_090614522.1 | -
AACPS3: Acyl-[acyl-carrier-protein] synthetase  (n-C16:0) | Acyl carrier protein + ATP + Hexadecanoate (n-C16:0) -> AMP + Palmitoyl-ACP (n-C16:0ACP) + Diphosphate | cytosol | 6.2.1.20 | WP_090617754.1 | -
AACPS4: Acyl-[acyl-carrier-protein] synthetase  (n-C16:1) | Acyl carrier protein + ATP + Hexadecenoate (n-C16:1) -> AMP + Cis-hexadec-9-enoyl-[acyl-carrier protein] (n-C16:1) + Diphosphate | cytosol | - | WP_090617754.1 | -
AACPS5: Acyl-[acyl-carrier-protein] synthetase  (n-C18:1) | Acyl carrier protein + ATP + Octadecenoate (n-C18:1) -> AMP + Cis-octadec-11-enoyl-[acyl-carrier protein] (n-C18:1) + Diphosphate | cytosol | - | WP_090617754.1 | -
AACPS9: Acyl-[acyl-carrier-protein] synthetase  (n-C8:0) | Acyl carrier protein + ATP + Octanoate (n-C8:0) -> AMP + Octanoyl-ACP (n-C8:0ACP) + Diphosphate | cytosol | 6.2.1. | WP_090617754.1 | -
EAR161y: Enoyl-[acyl-carrier-protein] reductase (NADPH) (n-C16:1) | H+ + Nicotinamide adenine dinucleotide phosphate - reduced + Trans-3-cis-9-palmitoleoyl-[acyl-carrier protein] -> Cis-hexadec-9-enoyl-[acyl-carrier protein] (n-C16:1) + Nicotinamide adenine dinucleotide phosphate | cytosol | 1.3.1.10 | WP_090614522.1 | -
EAR160y: Enoyl-[acyl-carrier-protein] reductase (NADPH) (n-C16:0) | H+ + Nicotinamide adenine dinucleotide phosphate - reduced + Trans-Hexadec-2-enoyl-[acyl-carrier protein] -> Nicotinamide adenine dinucleotide phosphate + Palmitoyl-ACP (n-C16:0ACP) | cytosol | 1.3.1.10 | WP_090614522.1 | -
EAR140y: Enoyl-[acyl-carrier-protein] reductase (NADPH) (n-C14:0) | H+ + Nicotinamide adenine dinucleotide phosphate - reduced + Trans-Tetradec-2-enoyl-[acyl-carrier protein] -> Myristoyl-ACP (n-C14:0ACP) + Nicotinamide adenine dinucleotide phosphate | cytosol | 2.3.1.86 | WP_090614522.1 | -
EAR120y: Enoyl-[acyl-carrier-protein] reductase (NADPH) (n-C12:0) | H+ + Nicotinamide adenine dinucleotide phosphate - reduced + Trans-Dodec-2-enoyl-[acyl-carrier protein] -> Dodecanoyl-ACP (n-C12:0ACP) + Nicotinamide adenine dinucleotide phosphate | cytosol | 2.3.1.86 | WP_090614522.1 | -
EAR100y: Enoyl-[acyl-carrier-protein] reductase (NADPH) (n-C10:0) | H+ + Nicotinamide adenine dinucleotide phosphate - reduced + Trans-Dec-2-enoyl-[acyl-carrier protein] -> Decanoyl-ACP (n-C10:0ACP) + Nicotinamide adenine dinucleotide phosphate | cytosol | 2.3.1.86 | WP_090614522.1 | -
T2DECAI: Trans-2-decenoyl-ACP isomerase | Trans-Dec-2-enoyl-[acyl-carrier protein] <-> Cis-dec-3-enoyl-[acyl-carrier protein] (n-C10:1) | cytosol | - | WP_090616224.1 or WP_090616691.1 | -
3OAS121: 3-oxoacyl-[acyl-carrier-protein] synthase (n-C12:1) | Cis-dec-3-enoyl-[acyl-carrier protein] (n-C10:1) + H+ + Malonyl-[acyl-carrier protein] -> 3-oxo-cis-dodec-5-enoyl-[acyl-carrier protein] + Acyl carrier protein + CO2 | cytosol | 2.3.1.41 | WP_084639837.1 or WP_090611008.1 or WP_090613341.1 or WP_090615302.1 or WP_090616228.1 | -
3OAR121: 3-oxoacyl-[acyl-carrier-protein] reductase (n-C12:1) | 3-oxo-cis-dodec-5-enoyl-[acyl-carrier protein] + H+ + Nicotinamide adenine dinucleotide phosphate - reduced -> (R)-3-hydroxy-cis-dodec-5-enoyl-[acyl-carrier protein] + Nicotinamide adenine dinucleotide phosphate | cytosol | 1.1.1.100 | WP_090610504.1 or WP_090611401.1 or WP_090614728.1 or WP_090616849.1 | -
3HAD121: 3-hydroxyacyl-[acyl-carrier-protein] dehydratase (n-C12:1) | (R)-3-hydroxy-cis-dodec-5-enoyl-[acyl-carrier protein] -> H2O + Trans-3-cis-5-dodecenoyl-[acyl-carrier protein] | cytosol | 4.2.1.61 | WP_090616224.1 or WP_090616691.1 | -
EAR121x: Enoyl-[acyl-carrier-protein] reductase (NADH) (n-C12:1) | H+ + Nicotinamide adenine dinucleotide - reduced + Trans-3-cis-5-dodecenoyl-[acyl-carrier protein] -> Cis-dodec-5-enoyl-[acyl-carrier protein] (n-C12:1) + Nicotinamide adenine dinucleotide | cytosol | 1.3.1.9 | WP_090611110.1 or WP_090614522.1 | -
3OAS141: 3-oxoacyl-[acyl-carrier-protein] synthase (n-C14:1) | Cis-dodec-5-enoyl-[acyl-carrier protein] (n-C12:1) + H+ + Malonyl-[acyl-carrier protein] -> 3-oxo-cis-myristol-7-eoyl-[acyl-carrier protein] + Acyl carrier protein + CO2 | cytosol | 2.3.1.41 | WP_084639837.1 or WP_090611008.1 or WP_090613341.1 or WP_090615302.1 or WP_090616228.1 | -
3OAR141: 3-oxoacyl-[acyl-carrier-protein] reductase (n-C14:1) | 3-oxo-cis-myristol-7-eoyl-[acyl-carrier protein] + H+ + Nicotinamide adenine dinucleotide phosphate - reduced -> (R)-3-hydroxy-cis-myristol-7-eoyl-[acyl-carrier protein] + Nicotinamide adenine dinucleotide phosphate | cytosol | 1.1.1.100 | WP_090610504.1 or WP_090611401.1 or WP_090614728.1 or WP_090616849.1 | -
3HAD141: 3-hydroxyacyl-[acyl-carrier-protein] dehydratase (n-C14:1) | (R)-3-hydroxy-cis-myristol-7-eoyl-[acyl-carrier protein] -> H2O + Trans-3-cis-7-myristoleoyl-[acyl-carrier protein] | cytosol | 4.2.1.61 | WP_090616224.1 or WP_090616691.1 | -
EAR141x: Enoyl-[acyl-carrier-protein] reductase (NADH) (n-C14:1) | H+ + Nicotinamide adenine dinucleotide - reduced + Trans-3-cis-7-myristoleoyl-[acyl-carrier protein] -> Nicotinamide adenine dinucleotide + Cis-tetradec-7-enoyl-[acyl-carrier protein] (n-C14:1) | cytosol | 1.3.1.9 | WP_090611110.1 or WP_090614522.1 | -
EAR141y: Enoyl-[acyl-carrier-protein] reductase (NADPH) (n-C14:1) | H+ + Nicotinamide adenine dinucleotide phosphate - reduced + Trans-3-cis-7-myristoleoyl-[acyl-carrier protein] -> Nicotinamide adenine dinucleotide phosphate + Cis-tetradec-7-enoyl-[acyl-carrier protein] (n-C14:1) | cytosol | 1.3.1.10 | WP_090614522.1 | -
EAR121y: Enoyl-[acyl-carrier-protein] reductase (NADPH) (n-C12:1) | H+ + Nicotinamide adenine dinucleotide phosphate - reduced + Trans-3-cis-5-dodecenoyl-[acyl-carrier protein] -> Cis-dodec-5-enoyl-[acyl-carrier protein] (n-C12:1) + Nicotinamide adenine dinucleotide phosphate | cytosol | 1.3.1.10 | WP_090614522.1 | -
EAR80y: Enoyl-[acyl-carrier-protein] reductase (NADPH) (n-C8:0) | H+ + Nicotinamide adenine dinucleotide phosphate - reduced + Trans-Oct-2-enoyl-[acyl-carrier protein] -> Nicotinamide adenine dinucleotide phosphate + Octanoyl-ACP (n-C8:0ACP) | cytosol | 2.3.1.86 | WP_090614522.1 | -
EAR60y: Enoyl-[acyl-carrier-protein] reductase (NADPH) (n-C6:0) | H+ + Nicotinamide adenine dinucleotide phosphate - reduced + Trans-Hex-2-enoyl-[acyl-carrier protein] -> Hexanoyl-ACP (n-C6:0ACP) + Nicotinamide adenine dinucleotide phosphate | cytosol | 2.3.1.86 | WP_090614522.1 | -
EAR40y: Enoyl-[acyl-carrier-protein] reductase (NADPH) (n-C4:0) | But-2-enoyl-[acyl-carrier protein] + H+ + Nicotinamide adenine dinucleotide phosphate - reduced -> Butyryl-ACP (n-C4:0ACP) + Nicotinamide adenine dinucleotide phosphate | cytosol | 2.3.1.86 | WP_090614522.1 | -
ALAALAr: D-alanine-D-alanine ligase (reversible) | 2 D-Alanine + ATP <-> ADP + D-Alanyl-D-alanine + H+ + Phosphate | cytosol | 6.3.2.4 | WP_090613110.1 | -
UGMDDS: UDP-N-acetylmuramoyl-L-alanyl-D-glutamyl-meso-2,6-diaminopimeloyl-D-alanyl-D-alanine synthetase | D-Alanyl-D-alanine + ATP + UDP-N-acetylmuramoyl-L-alanyl-D-gamma-glutamyl-meso-2,6-diaminopimelate -> ADP + H+ + Phosphate + UDP-N-acetylmuramoyl-L-alanyl-D-glutamyl-meso-2,6-diaminopimeloyl-D-alanyl-D-alanine | cytosol | 6.3.2.10 | WP_090617108.1 | -
PAPPT3: Phospho-N-acetylmuramoyl-pentapeptide-transferase (meso-2,6-diaminopimelate) | Undecaprenyl phosphate + UDP-N-acetylmuramoyl-L-alanyl-D-glutamyl-meso-2,6-diaminopimeloyl-D-alanyl-D-alanine -> Undecaprenyl-diphospho-N-acetylmuramoyl-L-alanyl-D-glutamyl-meso-2,6-diaminopimeloyl-D-alanyl-D-alanine + UMP | cytosol | 2.7.8.13 | WP_090617105.1 | -
UAGPT3: UDP-N-acetylglucosamine-N-acetylmuramyl-(pentapeptide)pyrophosphoryl-undecaprenol N-acetylglucosamine transferase | UDP-N-acetyl-D-glucosamine + Undecaprenyl-diphospho-N-acetylmuramoyl-L-alanyl-D-glutamyl-meso-2,6-diaminopimeloyl-D-alanyl-D-alanine -> H+ + Undecaprenyl-diphospho-N-acetylmuramoyl-(N-acetylglucosamine)-L-ala-D-glu-meso-2,6-diaminopimeloyl-D-ala-D-ala + UDP | cytosol | 2.4.1.227 | WP_090613117.1 | -
FACOAL100t2pp: Fatty-acid-CoA ligase (decanoate transport via vectoral Co-A coupling) | ATP [cytosol] + Coenzyme A [cytosol] + Decanoate (n-C10:0) [periplasm] + H+ [periplasm] -> AMP [cytosol] + Decanoyl-CoA (n-C10:0CoA) [cytosol] + H+ [cytosol] + Diphosphate [cytosol] | several | - | WP_090610900.1 or WP_090613365.1 or WP_090613805.1 | -
FACOAL120t2pp: Fatty-acid-CoA ligase (dodecanoate transport via vectoral Co-A coupling) | ATP [cytosol] + Coenzyme A [cytosol] + Dodecanoate (n-C12:0) [periplasm] + H+ [periplasm] -> AMP [cytosol] + Dodecanoyl-CoA (n-C12:0CoA) [cytosol] + H+ [cytosol] + Diphosphate [cytosol] | several | - | WP_090610900.1 or WP_090613365.1 or WP_090613805.1 | -
FACOAL140t2pp: Fatty-acid-CoA ligase (tetradecanoate transport via vectoral Co-A coupling) | ATP [cytosol] + Coenzyme A [cytosol] + H+ [periplasm] + Tetradecanoate (n-C14:0) [periplasm] -> AMP [cytosol] + H+ [cytosol] + Diphosphate [cytosol] + Tetradecanoyl-CoA (n-C14:0CoA) [cytosol] | several | - | WP_090610900.1 or WP_090613365.1 or WP_090613805.1 | -
FACOAL141t2pp: Fatty-acid-CoA ligase (tetradecenoate transport via vectoral Co-A coupling) | ATP [cytosol] + Coenzyme A [cytosol] + H+ [periplasm] + Tetradecenoate (n-C14:1) [periplasm] -> AMP [cytosol] + H+ [cytosol] + Diphosphate [cytosol] + Tetradecenoyl-CoA (n-C14:1CoA) [cytosol] | several | - | WP_090610900.1 or WP_090613365.1 or WP_090613805.1 | -
FACOAL160t2pp: Fatty-acid-CoA ligase (hexadecanoate transport via vectoral Co-A coupling) | ATP [cytosol] + Coenzyme A [cytosol] + H+ [periplasm] + Hexadecanoate (n-C16:0) [periplasm] -> AMP [cytosol] + H+ [cytosol] + Palmitoyl-CoA (n-C16:0CoA) [cytosol] + Diphosphate [cytosol] | several | - | WP_090610900.1 or WP_090613365.1 or WP_090613805.1 | -
FACOAL161t2pp: Fatty-acid-CoA ligase (hexadecenoate transport via vectoral Co-A coupling) | ATP [cytosol] + Coenzyme A [cytosol] + H+ [periplasm] + Hexadecenoate (n-C16:1) [periplasm] -> AMP [cytosol] + H+ [cytosol] + Hexadecenoyl-CoA (n-C16:1CoA) [cytosol] + Diphosphate [cytosol] | several | - | WP_090610900.1 or WP_090613365.1 or WP_090613805.1 | -
FACOAL180t2pp: Fatty-acid-CoA ligase (octadecanoate transport via vectoral Co-A coupling) | ATP [cytosol] + Coenzyme A [cytosol] + H+ [periplasm] + Octadecanoate (n-C18:0) [periplasm] -> AMP [cytosol] + H+ [cytosol] + Diphosphate [cytosol] + Stearoyl-CoA (n-C18:0CoA) [cytosol] | several | - | WP_090610900.1 or WP_090613365.1 or WP_090613805.1 | -
FACOAL181t2pp: Fatty-acid-CoA ligase (octadecenoate transport via vectoral Co-A coupling) | ATP [cytosol] + Coenzyme A [cytosol] + H+ [periplasm] + Octadecenoate (n-C18:1) [periplasm] -> AMP [cytosol] + H+ [cytosol] + Octadecenoyl-CoA (n-C18:1CoA) [cytosol] + Diphosphate [cytosol] | several | - | WP_090610900.1 or WP_090613365.1 or WP_090613805.1 | -
FACOAL60t2pp: Fatty-acid-CoA ligase (hexanoate transport via vectoral Co-A coupling) | ATP [cytosol] + Coenzyme A [cytosol] + H+ [periplasm] + Hexanoate (n-C6:0) [periplasm] -> AMP [cytosol] + H+ [cytosol] + Hexanoyl-CoA (n-C6:0CoA) [cytosol] + Diphosphate [cytosol] | several | - | WP_090610900.1 or WP_090613365.1 or WP_090613805.1 | -
FACOAL80t2pp: Fatty-acid-CoA ligase (octanoate transport via vectoral Co-A coupling) | ATP [cytosol] + Coenzyme A [cytosol] + H+ [periplasm] + Octanoate (n-C8:0) [periplasm] -> AMP [cytosol] + H+ [cytosol] + Octanoyl-CoA (n-C8:0CoA) [cytosol] + Diphosphate [cytosol] | several | - | WP_090610900.1 or WP_090613365.1 or WP_090613805.1 | -
FACOAE80: Fatty-acid-CoA thioesterase (octanoate) | H2O + Octanoyl-CoA (n-C8:0CoA) -> Coenzyme A + H+ + Octanoate (n-C8:0) | cytosol | - | - | -
G1PACT: Glucosamine-1-phosphate N-acetyltransferase | Acetyl-CoA + D-Glucosamine 1-phosphate -> N-Acetyl-D-glucosamine 1-phosphate + Coenzyme A + H+ | cytosol | 2.3.1.157 | WP_090610705.1 or WP_090611131.1 | -
UAGDP: UDP-N-acetylglucosamine diphosphorylase | N-Acetyl-D-glucosamine 1-phosphate + H+ + UTP -> Diphosphate + UDP-N-acetyl-D-glucosamine | cytosol | 2.7.7.23 | WP_090610705.1 or WP_090611131.1 | -
UAGCVT: UDP-N-acetylglucosamine 1-carboxyvinyltransferase | Phosphoenolpyruvate + UDP-N-acetyl-D-glucosamine -> Phosphate + UDP-N-acetyl-3-O-(1-carboxyvinyl)-D-glucosamine | cytosol | 2.5.1.7 | WP_090617243.1 | -
UAPGR: UDP-N-acetylenolpyruvoylglucosamine reductase | H+ + Nicotinamide adenine dinucleotide phosphate - reduced + UDP-N-acetyl-3-O-(1-carboxyvinyl)-D-glucosamine -> Nicotinamide adenine dinucleotide phosphate + UDP-N-acetylmuramate | cytosol | 1.3.1.98 | WP_090613113.1 | -
UAMAS: UDP-N-acetylmuramoyl-L-alanine synthetase | L-Alanine + ATP + UDP-N-acetylmuramate -> ADP + H+ + Phosphate + UDP-N-acetylmuramoyl-L-alanine | cytosol | 6.3.2.8 | WP_090613116.1 | -
UAMAGS: UDP-N-acetylmuramoyl-L-alanyl-D-glutamate synthetase | ATP + D-Glutamate + UDP-N-acetylmuramoyl-L-alanine -> ADP + H+ + Phosphate + UDP-N-acetylmuramoyl-L-alanyl-D-glutamate | cytosol | 6.3.2.9 | WP_090617103.1 | -
UAAGDS: UDP-N-acetylmuramoyl-L-alanyl-D-glutamyl-meso-2,6-diaminopimelate synthetase | Meso-2,6-Diaminoheptanedioate + ATP + UDP-N-acetylmuramoyl-L-alanyl-D-glutamate -> ADP + H+ + Phosphate + UDP-N-acetylmuramoyl-L-alanyl-D-gamma-glutamyl-meso-2,6-diaminopimelate | cytosol | 6.3.2.13 | WP_090617110.1 | -
G1PCTYT: Alpha-D-glucose cytidylyltransferase | CTP + D-Glucose 1-phosphate + H+ <-> Diphosphate + CDP-glucose | cytosol | 2.7.7.33 | - | -
CDPGLC46DH: CDP glucose 4 6 dehydratase | CDP-glucose -> H2O + CDP-4-dehydro-6-deoxy-D-glucose | cytosol | 4.2.1.45 | - | -
CDP4D6DGLCRx: CDP 4 dehydro 6 deoxyglucose reductase | H+ + Nicotinamide adenine dinucleotide - reduced + CDP-4-dehydro-6-deoxy-D-glucose -> H2O + Nicotinamide adenine dinucleotide + CDP-4-dehydro-3-6-dideoxy-D-glucose | cytosol | - | - | -
CDPABEQS: CDP abequose synthase | H+ + Nicotinamide adenine dinucleotide - reduced + CDP-4-dehydro-3-6-dideoxy-D-glucose -> Nicotinamide adenine dinucleotide + CDP-abequose | cytosol | - | - | -
UDCPAT: Abequosyl transferase | CDP-abequose + Undecaprenyl diphosphate galactose-rhamnose-mannose -> CDP + H+ + Undecaprenyl diphosphate galactose-rhamnose-mannose-abequose | cytosol | - | - | -
OACT: O-antigen Acetyl-Transferase | Acetyl-CoA + Undecaprenyl diphosphate galactose-rhamnose-mannose-abequose -> Coenzyme A + Undecaprenyl diphosphate galactose-rhamnose-mannose-abequose-acetyl | cytosol | - | - | -
G1PTT: Glucose-1-phosphate thymidylyltransferase | DTTP + D-Glucose 1-phosphate + H+ -> DTDPglucose + Diphosphate | cytosol | 2.7.7.24 | WP_090612341.1 | -
TDPGDH: DTDPglucose 4,6-dehydratase | DTDPglucose -> DTDP-4-dehydro-6-deoxy-D-glucose + H2O | cytosol | 4.2.1.46 | WP_090610172.1 or WP_090612345.1 | -
TDPDRE: DTDP-4-dehydrorhamnose 3,5-epimerase | DTDP-4-dehydro-6-deoxy-D-glucose -> DTDP-4-dehydro-6-deoxy-L-mannose | cytosol | 5.1.3.13 | WP_090612348.1 | -
TDPDRR: DTDP-4-dehydrorhamnose reductase | DTDP-4-dehydro-6-deoxy-L-mannose + H+ + Nicotinamide adenine dinucleotide phosphate - reduced -> DTDP-L-rhamnose + Nicotinamide adenine dinucleotide phosphate | cytosol | 1.1.1.133 | WP_090612344.1 | -
UDCPRT: Rhamnosyl transferase | DTDP-L-rhamnose + Undecaprenyl diphosphate galactose -> DTDP + H+ + Undecaprenyl diphosphate galactose-rhamnose | cytosol | - | - | -
UDCPMT: Mannosyl transferase | GDP-D-mannose + Undecaprenyl diphosphate galactose-rhamnose -> GDP + H+ + Undecaprenyl diphosphate galactose-rhamnose-mannose | cytosol | - | - | -
GALUi: UTP-glucose-1-phosphate uridylyltransferase (irreversible) | D-Glucose 1-phosphate + H+ + UTP -> Diphosphate + UDPglucose | cytosol | 2.7.7.9 | WP_090611992.1 | -
UDPGD: UDPglucose 6-dehydrogenase | H2O + 2 Nicotinamide adenine dinucleotide + UDPglucose -> 3 H+ + 2 Nicotinamide adenine dinucleotide - reduced + UDP-D-glucuronate | cytosol | 1.1.1.22 | WP_090611433.1 | -
GF6PTA: Glutamine-fructose-6-phosphate transaminase | D-Fructose 6-phosphate + L-Glutamine -> D-Glucosamine 6-phosphate + L-Glutamate | cytosol | 2.6.1.16 | WP_090610704.1 | -
PGAMT: Phosphoglucosamine mutase | D-Glucosamine 1-phosphate <-> D-Glucosamine 6-phosphate | cytosol | 5.4.2.10 | WP_090614035.1 | -
GLUR: Glutamate racemase | D-Glutamate <-> L-Glutamate | cytosol | 5.1.1.3 | WP_090614130.1 | -
MAN1PT2: Mannose-1-phosphate guanylyltransferase (GDP) | GDP + H+ + D-Mannose 1-phosphate -> GDP-D-mannose + Phosphate | cytosol | 2.7.7.22 | WP_024845350.1 or WP_090610939.1 | -
MDDCP1ex: Murein D,D-carboxypeptidase (murein5px4p) (periplasm) | H2O + Two disacharide linked murein units, pentapeptide crosslinked tetrapeptide (A2pm->D-ala) (middle of chain) -> D-Alanine + Two disacharide linked murein units, tetrapeptide corsslinked tetrapeptide (A2pm->D-ala) (middle of chain) | extracellular space | 3.4.16.4 | WP_090614640.1 | -
MDDCP2ex: Murein D,D-carboxypeptidase (murein5px4px4p) (periplasm) | H2O + Three disacharide linked murein units (pentapeptide crosslinked tetrapeptide (A2pm->D-ala) tetrapeptide corsslinked tetrapeptide (A2pm->D-ala)) (middle of chain) -> D-Alanine + Three disacharide linked murein units (tetrapeptide crosslinked tetrapeptide (A2pm->D-ala) & tetrapeptide corsslinked tetrapeptide (A2pm->D-ala)) (middle of chain) | extracellular space | 3.4.16.4 | WP_090614640.1 | -
MDDCP3ex: Murein D,D-carboxypeptidase (murein5p5p) (periplasm) | H2O + Two linked disacharide pentapeptide murein units (uncrosslinked, middle of chain) -> D-Alanine + Two linked disacharide pentapeptide and tetrapeptide murein units (uncrosslinked, middle of chain) | extracellular space | 3.4.16.4 | WP_090614640.1 | -
MDDCP4ex: Murein D,D-carboxypeptidase (murein5p4p) (periplasm) | H2O + Two linked disacharide pentapeptide and tetrapeptide murein units (uncrosslinked, middle of chain) -> D-Alanine + Two linked disacharide tetrapeptide murein units (uncrosslinked, middle of chain) | extracellular space | 3.4.16.4 | WP_090614640.1 | -
MDDCP5ex: Murein D,D-carboxypeptidase (murein5p3p) (periplasm) | H2O + Two linked disacharide pentapeptide and tripeptide murein units (uncrosslinked, middle of chain) -> D-Alanine + Two linked disacharide tetrapeptide and tripeptide murein units (uncrosslinked, middle of chain) | extracellular space | 3.4.16.4 | WP_090614640.1 | -
MI1PP: Myo-inositol 1-phosphatase | H2O + 1D-myo-Inositol 1-phosphate -> Myo-Inositol + Phosphate | cytosol | 3.1.3.25 | WP_090612776.1 or WP_090612895.1 | -
UDCPDP: Undecaprenyl-diphosphatase | H2O + Undecaprenyl diphosphate -> H+ + Phosphate + Undecaprenyl phosphate | cytosol | - | WP_090611456.1 | -
UDCPGT: Undecaprenol-phosphate galactosephosphotransferase | 2 H+ + Undecaprenyl phosphate + UDPgalactose -> UMP + Undecaprenyl diphosphate galactose | cytosol | - | - | -

Genes: WP_090616224.1, WP_090616691.1, WP_090610504.1, WP_090611401.1, WP_090614728.1, WP_090616849.1, WP_084639837.1, WP_090611008.1, WP_090613341.1, WP_090615302.1, WP_090616228.1, WP_090617754.1, WP_090613110.1, WP_090611110.1, WP_090614522.1, WP_090610900.1, WP_090613365.1, WP_090613805.1, WP_090610705.1, WP_090611131.1, WP_090612341.1, WP_090611992.1, WP_090610704.1, WP_090614130.1, WP_024845350.1, WP_090610939.1, WP_090614640.1, WP_090612776.1, WP_090612895.1, WP_090617105.1, WP_090614035.1, WP_090612348.1, WP_090612344.1, WP_090610172.1, WP_090612345.1, WP_090617110.1, WP_090617243.1, WP_090613117.1, WP_090617103.1, WP_090613116.1, WP_090613113.1, WP_090611456.1, WP_090611433.1, WP_090617108.1